# Polycyclic aromatic hydrocarbon degradation - Microbispora hainanensis
KEGG pathway mhai00624
Organism: Microbispora hainanensis (Prokaryotes > Bacteria > Actinomycetota > Microbispora)
Genes are placed on KEGG's reference pathway by orthology. The organism may not use every step.
Class: Metabolism > Xenobiotics biodegradation and metabolism

Reactions:
3,4-Dihydroxybenzoate => 3-Carboxy-cis,cis-muconate. 3,4-Dihydroxybenzoate + Oxygen <=> 3-Carboxy-cis,cis-muconate (R01631, EC 1.13.11.3). Catalysed by protocatechuate 3,4-dioxygenase, alpha subunit: OHB01_28510; protocatechuate 3,4-dioxygenase, beta subunit: pcaH (OHB01_28515).
3,4-Dihydroxybenzoate => 4-Carboxy-2-hydroxymuconate semialdehyde. 3,4-Dihydroxybenzoate + Oxygen <=> 4-Carboxy-2-hydroxymuconate semialdehyde (R01632, EC 1.13.11.8). Catalysed by protocatechuate 4,5-dioxygenase, beta chain: OHB01_35505.
